One subsystem of AGORA2 Mycobacterium abscessus subsp bolletii BD, a genome-scale metabolic model of Mycobacterium abscessus subsp bolletii BD, version 2.01: 8 reactions and 13 genes.
Reactions are grouped by the subsystem they have in other AGORA2 strains.

1. Erythrose 4-phosphate dehydrogenase, EC 1.2.1.72
   D-Erythrose 4-phosphate + H2O + NAD+ ⇌ 4-Phospho-D-erythronate + 2 H+ + NADH  (cytoplasm)
   Genes: 1091046.3.2622.peg

2. Erythronate 4-phosphate (4per) dehydrogenase, EC 1.1.1.290
   4-Phospho-D-erythronate + NAD+ ⇌ H+ + NADH + 2-Oxo-3-hydroxy-4-phosphobutanoate  (cytoplasm)
   Genes: 1091046.3.3174_4.peg or 1091046.3.4358_4.peg or 1091046.3.4479_4.peg

3. O-Phospho-4-hydroxy-L-threonine:2-oxoglutarate aminotransferase, EC 2.6.1.52
   L-glutamate + 2-Oxo-3-hydroxy-4-phosphobutanoate ⇌ 2-Oxoglutarate + O-Phospho-4-hydroxy-L-threonine  (cytoplasm)
   Genes: 1091046.3.798.peg

4. 4-Hydroxy-L-threonine synthase, EC 4.2.3.1
   H2O + O-Phospho-4-hydroxy-L-threonine → 4-Hydroxy-L-threonine + phosphate  (cytoplasm)
   Genes: Mycobacterium_abscessus_subsp_bolletii_BD__.RAST.CDS.1466

5. Pyridoxine 5-Phosphate Oxidase, EC 1.4.3.5
   O2 + Pyridoxine 5-phosphate → Hydrogen peroxide + Pyridoxal 5-phosphate  (cytoplasm)
   Genes: 1091046.3.3680.peg or 1091046.3.803.peg

6. pyridoxine 5-phosphate oxidase (anaerboic, EC 1.4.3.5
   NAD+ + Pyridoxine 5-phosphate → H+ + NADH + Pyridoxal 5-phosphate  (cytoplasm)

7. Pyridoxine biosynthesis glutamine amidotransferase, EC 2.4.2.-
   Glyceraldehyde 3-phosphate + L-glutamine + D-ribulose 5-phosphate(2-) → L-glutamate + 3 H2O + H+ + phosphate + Pyridoxal 5-phosphate  (cytoplasm)
   Genes: Mycobacterium_abscessus_subsp_bolletii_BD__.RAST.CDS.2779 or Mycobacterium_abscessus_subsp_bolletii_BD__.RAST.CDS.2781

8. Pyridoxamine 5-Phosphate Oxidase, EC 1.4.3.5
   H2O + O2 + Pyridoxamine 5-phosphate → Hydrogen peroxide + Ammonium + Pyridoxal 5-phosphate  (cytoplasm)
   Genes: Mycobacterium_abscessus_subsp_bolletii_BD__.RAST.CDS.849 or Mycobacterium_abscessus_subsp_bolletii_BD__.RAST.CDS.4069 or Mycobacterium_abscessus_subsp_bolletii_BD__.RAST.CDS.3870

Genes: Mycobacterium_abscessus_subsp_bolletii_BD__.RAST.CDS.1466, 1091046.3.2622.peg, 1091046.3.798.peg, 1091046.3.3680.peg, 1091046.3.803.peg, 1091046.3.3174_4.peg, 1091046.3.4358_4.peg, 1091046.3.4479_4.peg, Mycobacterium_abscessus_subsp_bolletii_BD__.RAST.CDS.2779, Mycobacterium_abscessus_subsp_bolletii_BD__.RAST.CDS.2781, Mycobacterium_abscessus_subsp_bolletii_BD__.RAST.CDS.849, Mycobacterium_abscessus_subsp_bolletii_BD__.RAST.CDS.4069, Mycobacterium_abscessus_subsp_bolletii_BD__.RAST.CDS.3870

Subsystem: Vitamin B6 metabolism